Organism: Alloscardovia macacae. Proteins placed by automatic annotation (unreviewed entries).

Sub-pathway: D-xylulose 5-phosphate from L-arabinose (bacterial route)
Step 1 of 3: L-arabinose isomerase (EC 5.3.1.4). Genes: araA (ALMA_0444, A0A261F6W9)
  beta-L-arabinopyranose = L-ribulose [RHEA:14821]

Pathway: L-arabinose degradation via L-ribulose (carbohydrate degradation) in Alloscardovia macacae.
